Cell wall polysaccharide biosynthesis in Pseudonocardia autotrophica

Class: Cell wall biogenesis. Proteins placed by automatic annotation (unreviewed entries).

Other members. Genes: aftA (BG845_01719, A0A1Y2N421)
